One subsystem of EMBL GEMs Nereida ignava CECT 5292, a genome-scale metabolic model of Nereida ignava CECT 5292: 4 reactions and 3 genes.
The model file names no subsystems; reactions are grouped by the subsystem or pathway that their identifiers have in BiGG, VMH, KEGG or MetaCyc, so a group may be only a fragment of its pathway.

- Cytidine + ITP → CMP + H+ + IDP in the cytosol. ITP:cytidine 5'-phosphotransferase (EC 2.7.1.48), encoded by WP_074842139.1.
- H2O + UTP → H+ + Phosphate + UDP in the cytosol. Nucleoside-triphosphatase (UTP) (EC 3.6.1.5), encoded by WP_082136722.1.
- DUMP + H+ + 5,10-Methylenetetrahydrofolate + NADPH → DTMP + NADP+ + 5,6,7,8-Tetrahydrofolate in the cytosol. Thymidylate synthase (FAD dependent) (EC 2.1.1.148), encoded by WP_048597760.1.
- ITP + Uridine → H+ + IDP + UMP in the cytosol. Uridine kinase (ITP:Uridine) (EC 2.7.1.48), encoded by WP_074842139.1.

Genes: WP_074842139.1, WP_082136722.1, WP_048597760.1

Subsystem: Pyrimidine metabolism